Heme A biosynthesis in Bartonella kosoyi

Class: Porphyrin-containing compound metabolism. Proteins placed by automatic annotation (unreviewed entries).

Sub-pathway: heme A from heme O
Step 1 of 1: heme a synthase (EC 1.17.99.9). Genes: ctaA (D1093_07065, A0A5B9CY33)
  Fe(II)-heme o + 2 A + H2O = Fe(II)-heme a + 2 AH2 [RHEA:63388]
